Ubiquinone and other terpenoid-quinone biosynthesis - Paracoccidioides brasiliensis
KEGG pathway pbn00130
Organism: Paracoccidioides brasiliensis (Eukaryotes > Fungi > Ascomycetes > Eurotiomycetes)
Projected from a reference pathway through KEGG orthologs, so not all of it need apply to this organism.
Class: Metabolism > Metabolism of cofactors and vitamins

Ubiquinone (UQ), also called coenzyme Q, and plastoquinone (PQ) are electron carriers in oxidative phosphorylation and photosynthesis, respectively. The quinoid nucleus of ubiquinone is derived from the shikimate pathway; 4-hydroxybenzoate is directly formed from chorismate in bacteria, while it can be formed from either chorismate or tyrosine in yeast. The following biosynthesis of terpenoid moiety involves reactions of prenylation, decarboxylation, and three hydroxylations alternating with three methylations. The order of these reactions are somewhat different between bacteria and yeast. Phylloquinone (vitamin K1), menaquinone (vitamin K2), and tocopherol (vitamin E) are fat-soluble vitamins. Phylloquinone is a compound present in all photosynthetic plants serving as a cofactor for photosystem I-mediated electron transport. Menaquinone is an obligatory component of the electron-transfer pathway in bacteria.

Ubiquinone biosynthesis, eukaryotes, 4-hydroxybenzoate + polyprenyl-PP => ubiquinone (module M00128, complete in this genome)
(1) 4-Hydroxybenzoate + all-trans-Polyprenyl diphosphate => 4-Hydroxy-3-polyprenylbenzoate. all-trans-Polyprenyl diphosphate + 4-Hydroxybenzoate <=> 4-Hydroxy-3-polyprenylbenzoate + Diphosphate (R05000, EC 2.5.1.39). Catalysed by 4-hydroxybenzoate polyprenyltransferase: PADG_05182.
(2) 4-Hydroxy-3-polyprenylbenzoate => 3,4-Dihydroxy-5-polyprenylbenzoate. 4-Hydroxy-3-polyprenylbenzoate + 2 Reduced [2Fe-2S] ferredoxin + Oxygen + 2 H+ <=> 3,4-Dihydroxy-5-polyprenylbenzoate + 2 Oxidized [2Fe-2S] ferredoxin + H2O (R08770, EC 1.14.15.45). Catalysed by 4-hydroxy-3-polyprenylbenzoate 5-hydroxylase / 2-methoxy-6-polyprenylphenol 4-hydroxylase: PADG_01557.
(3) 3,4-Dihydroxy-5-polyprenylbenzoate => 3-Methoxy-4-hydroxy-5-polyprenylbenzoate. 3,4-Dihydroxy-5-polyprenylbenzoate + S-Adenosyl-L-methionine <=> 3-Methoxy-4-hydroxy-5-polyprenylbenzoate + S-Adenosyl-L-homocysteine (R08771, EC 2.1.1.114). Catalysed by polyprenyldihydroxybenzoate methyltransferase / 3-demethylubiquinol 3-O-methyltransferase: PADG_01600.
(4) 3-Methoxy-4-hydroxy-5-polyprenylbenzoate => 2-Polyprenyl-6-methoxyphenol. 3-Methoxy-4-hydroxy-5-polyprenylbenzoate <=> 2-Polyprenyl-6-methoxyphenol + CO2 (R08772, EC 4.1.1.130). Catalysed by 4-hydroxy-3-methoxy-5-polyprenylbenzoate decarboxylase: PADG_06088.
(5) 2-Polyprenyl-6-methoxyphenol => 2-Methoxy-6-all-trans-polyprenyl-1,4-benzoquinol. 2-Polyprenyl-6-methoxyphenol + 2 Reduced [2Fe-2S] ferredoxin + Oxygen + 2 H+ <=> 2-Methoxy-6-all-trans-polyprenyl-1,4-benzoquinol + 2 Oxidized [2Fe-2S] ferredoxin + H2O (R13426, EC 1.14.15.46). Catalysed by 4-hydroxy-3-polyprenylbenzoate 5-hydroxylase / 2-methoxy-6-polyprenylphenol 4-hydroxylase: PADG_01557.
(6) 2-Methoxy-6-all-trans-polyprenyl-1,4-benzoquinol => 5-Methoxy-2-methyl-3-(all-trans-polyprenyl)benzene-1,4-diol. S-Adenosyl-L-methionine + 2-Methoxy-6-all-trans-polyprenyl-1,4-benzoquinol <=> S-Adenosyl-L-homocysteine + 5-Methoxy-2-methyl-3-(all-trans-polyprenyl)benzene-1,4-diol (R09737, EC 2.1.1.201). Catalysed by 2-methoxy-6-polyprenyl-1,4-benzoquinol methylase: PADG_08642.
(7) 5-Methoxy-2-methyl-3-(all-trans-polyprenyl)benzene-1,4-diol <=> 2-Polyprenyl-3-methyl-6-methoxy-1,4-benzoquinone. Reaction R13456. No gene is listed for this step.
(8) 2-Polyprenyl-3-methyl-6-methoxy-1,4-benzoquinone => 2-Polyprenyl-3-methyl-5-hydroxy-6-methoxy-1,4-benzoquinone. Reaction R13408. No gene is listed for this step.
(9) 2-Polyprenyl-3-methyl-5-hydroxy-6-methoxy-1,4-benzoquinone <=> Ubiquinone. 2-Polyprenyl-3-methyl-5-hydroxy-6-methoxy-1,4-benzoquinone + S-Adenosyl-L-methionine <=> Ubiquinone + S-Adenosyl-L-homocysteine (R08781, EC 2.1.1.64). Catalysed by polyprenyldihydroxybenzoate methyltransferase / 3-demethylubiquinol 3-O-methyltransferase: PADG_01600.

Further reactions
* 5-Methoxy-2-methyl-3-(all-trans-polyprenyl)benzene-1,4-diol => 3-Demethylubiquinol. 5-Methoxy-2-methyl-3-(all-trans-polyprenyl)benzene-1,4-diol + Reduced acceptor + Oxygen <=> 3-Demethylubiquinol + Acceptor + H2O (R12067, EC 1.14.99.60). Catalysed by 3-demethoxyubiquinol 3-hydroxylase: PADG_06476.
* Phylloquinone => Phylloquinol. Phylloquinone + NADH + H+ <=> Phylloquinol + NAD+ (R03816, EC 1.6.5.2). Catalysed by NAD(P)H dehydrogenase (quinone): PADG_07749.
* Links 2-Polyprenyl-3-methyl-6-methoxy-1,4-benzoquinone and 2-Polyprenyl-3-methyl-5-hydroxy-6-methoxy-1,4-benzoquinone. 2-Polyprenyl-3-methyl-6-methoxy-1,4-benzoquinone + Reduced acceptor + Oxygen <=> 2-Polyprenyl-3-methyl-5-hydroxy-6-methoxy-1,4-benzoquinone + Acceptor + H2O (R08775, EC 1.14.13.-). Catalysed by 3-demethoxyubiquinol 3-hydroxylase: PADG_06476.
* Menaquinone => Menaquinol. Menaquinone + H+ + NADH <=> Menaquinol + NAD+ (R02964, EC 1.6.5.2). Catalysed by NAD(P)H dehydrogenase (quinone): PADG_07749.
* L-Tyrosine => 3-(4-Hydroxyphenyl)pyruvate. L-Tyrosine + 2-Oxoglutarate <=> 3-(4-Hydroxyphenyl)pyruvate + L-Glutamate (R00734, EC 2.6.1.5, 2.6.1.57). Catalysed by aromatic amino acid aminotransferase I / 2-aminoadipate transaminase: PADG_07646.
* 3-(4-Hydroxyphenyl)pyruvate => Homogentisate. 3-(4-Hydroxyphenyl)pyruvate + Oxygen <=> Homogentisate + CO2 (R02521, EC 1.13.11.27). Catalysed by 4-hydroxyphenylpyruvate dioxygenase: PADG_08468, PADG_01636.
* 4-Coumarate => p-Coumaroyl-CoA. ATP + 4-Coumarate + CoA <=> AMP + Diphosphate + p-Coumaroyl-CoA (R01616, EC 6.2.1.12). Catalysed by 4-coumarate--CoA ligase: PADG_06008, PADG_12016, PADG_07276.
* 2-Hexaprenyl-3-methyl-5-hydroxy-6-methoxy-1,4-benzoquinone => Ubiquinone. 2-Hexaprenyl-3-methyl-5-hydroxy-6-methoxy-1,4-benzoquinone + S-Adenosyl-L-methionine <=> Ubiquinone-6 + S-Adenosyl-L-homocysteine (R02175, EC 2.1.1.64). Catalysed by polyprenyldihydroxybenzoate methyltransferase / 3-demethylubiquinol 3-O-methyltransferase: PADG_01600.
* S-Adenosyl-L-methionine + 3-Demethylubiquinone-9 <=> S-Adenosyl-L-homocysteine + Ubiquinone-9 (R07235, EC 2.1.1.64). Catalysed by polyprenyldihydroxybenzoate methyltransferase / 3-demethylubiquinol 3-O-methyltransferase: PADG_01600.
* 2-Polyprenyl-6-methoxyphenol + Oxygen <=> 2-Polyprenyl-6-methoxy-1,4-benzoquinone + H2O (R08773, EC 1.14.13.-). Catalysed by 4-hydroxy-3-polyprenylbenzoate 5-hydroxylase / 2-methoxy-6-polyprenylphenol 4-hydroxylase: PADG_01557.
* 2-Polyprenyl-6-methoxy-1,4-benzoquinone + S-Adenosyl-L-methionine <=> 2-Polyprenyl-3-methyl-6-methoxy-1,4-benzoquinone + S-Adenosyl-L-homocysteine (R08774). Catalysed by 2-methoxy-6-polyprenyl-1,4-benzoquinol methylase: PADG_08642.

Modules complete in this genome
* Ubiquinone biosynthesis, eukaryotes, 4-hydroxybenzoate + polyprenyl-PP => ubiquinone (M00128)
